Biosynthesis of various plant secondary metabolites - Flavihumibacter fluvii
KEGG pathway flc00999
Organism: Flavihumibacter fluvii (Prokaryotes > Bacteria > Bacteroidota > Flavihumibacter)
Genes are placed on KEGG's reference pathway by orthology. The organism may not use every step.
Class: Metabolism > Biosynthesis of other secondary metabolites

## Reactions
* L-Methionine => S-Adenosyl-L-methionine. Orthophosphate + Diphosphate + S-Adenosyl-L-methionine <=> ATP + L-Methionine + H2O (R00177, EC 2.5.1.6). Catalysed by S-adenosylmethionine synthetase: metK (KJS93_08065).
* cis-beta-D-Glucosyl-2-hydroxycinnamate => cis-2-Hydroxycinnamate. cis-beta-D-Glucosyl-2-hydroxycinnamate + H2O <=> cis-2-Hydroxycinnamate + D-Glucose (R04998, EC 3.2.1.21). Catalysed by beta-glucosidase: KJS93_03870; beta-glucosidase: KJS93_12665, KJS93_04450.
